Valine, leucine and isoleucine biosynthesis - Candidatus Ruthia endofausta
KEGG pathway reo00290
Organism: Candidatus Ruthia endofausta (Prokaryotes > Bacteria > other Gammaproteobacteria > Ruthturnera)
Genes are placed on KEGG's reference pathway by orthology. The organism may not use every step.
Class: Metabolism > Amino acid metabolism

Leucine biosynthesis, 2-oxoisovalerate => 2-oxoisocaproate (module M00432, complete in this genome):
(1) 3-Methyl-2-oxobutanoic acid + Acetyl-CoA => alpha-Isopropylmalate. alpha-Isopropylmalate + CoA <=> Acetyl-CoA + 3-Methyl-2-oxobutanoic acid + H2O (R01213, EC 2.3.3.13). Catalysed by 2-isopropylmalate synthase: HUE58_01825.
(2) alpha-Isopropylmalate <=> (2R,3S)-3-Isopropylmalate. alpha-Isopropylmalate <=> 2-Isopropylmaleate + H2O (R03968, EC 4.2.1.33). Catalysed by 3-isopropylmalate/(R)-2-methylmalate dehydratase large subunit: leuC (HUE58_01350); 3-isopropylmalate/(R)-2-methylmalate dehydratase small subunit: leuD (HUE58_01345). Then: (2R,3S)-3-Isopropylmalate <=> 2-Isopropylmaleate + H2O (R04001, EC 4.2.1.33). Catalysed by 3-isopropylmalate/(R)-2-methylmalate dehydratase large subunit: leuC; 3-isopropylmalate/(R)-2-methylmalate dehydratase small subunit: leuD.
(3) (2R,3S)-3-Isopropylmalate => 4-Methyl-2-oxopentanoate. (2R,3S)-3-Isopropylmalate + NAD+ <=> (2S)-2-Isopropyl-3-oxosuccinate + NADH + H+ (R04426, EC 1.1.1.85). Catalysed by 3-isopropylmalate dehydrogenase: leuB (HUE58_06290). Then: 4-Methyl-2-oxopentanoate + CO2 <=> (2S)-2-Isopropyl-3-oxosuccinate (R01652). Non-enzymatic.

Valine/isoleucine biosynthesis, pyruvate => valine / 2-oxobutanoate => isoleucine (module M00019, partly present):
(1) Pyruvate => (S)-2-Acetolactate. (S)-2-Acetolactate + CO2 <=> 2 Pyruvate (R00226, EC 2.2.1.6). Catalysed by acetolactate synthase I/II/III large subunit: ilvB (HUE58_01805).
(2) (S)-2-Acetolactate <=> 3-Hydroxy-3-methyl-2-oxobutanoic acid (R05071, EC 1.1.1.86). Catalysed by ketol-acid reductoisomerase: ilvC (HUE58_01815).
(3) 3-Hydroxy-3-methyl-2-oxobutanoic acid <=> (R)-2,3-Dihydroxy-3-methylbutanoate. (R)-2,3-Dihydroxy-3-methylbutanoate + NADP+ <=> 3-Hydroxy-3-methyl-2-oxobutanoic acid + NADPH + H+ (R04440, EC 1.1.1.86). Catalysed by ketol-acid reductoisomerase: ilvC.
* Alternative to steps 2-3: (S)-2-Acetolactate => (R)-2,3-Dihydroxy-3-methylbutanoate. (R)-2,3-Dihydroxy-3-methylbutanoate + NADP+ <=> (S)-2-Acetolactate + NADPH + H+ (R04439, EC 1.1.1.86). Catalysed by ketol-acid reductoisomerase: ilvC.
(4) (R)-2,3-Dihydroxy-3-methylbutanoate => 3-Methyl-2-oxobutanoic acid. (R)-2,3-Dihydroxy-3-methylbutanoate <=> 3-Methyl-2-oxobutanoic acid + H2O (R04441, EC 4.2.1.9). Catalysed by dihydroxy-acid dehydratase: ilvD (HUE58_02410).
(5) 3-Methyl-2-oxobutanoic acid => L-Valine. L-Valine + 2-Oxoglutarate <=> 3-Methyl-2-oxobutanoic acid + L-Glutamate (R01214, EC 2.6.1.42). Catalysed by branched-chain amino acid aminotransferase: HUE58_02765.
(6) New starting compound: 2-Oxobutanoate => (S)-2-Aceto-2-hydroxybutanoate. Pyruvate + 2-Oxobutanoate <=> (S)-2-Aceto-2-hydroxybutanoate + CO2 (R08648, EC 2.2.1.6). Catalysed by acetolactate synthase I/II/III large subunit: ilvB.
(7) (S)-2-Aceto-2-hydroxybutanoate <=> (R)-3-Hydroxy-3-methyl-2-oxopentanoate (R05069, EC 1.1.1.86). Catalysed by ketol-acid reductoisomerase: ilvC.
(8) (R)-3-Hydroxy-3-methyl-2-oxopentanoate <=> (R)-2,3-Dihydroxy-3-methylpentanoate. (R)-2,3-Dihydroxy-3-methylpentanoate + NADP+ <=> (R)-3-Hydroxy-3-methyl-2-oxopentanoate + NADPH + H+ (R05068, EC 1.1.1.86). Catalysed by ketol-acid reductoisomerase: ilvC.
(9) (R)-2,3-Dihydroxy-3-methylpentanoate => (S)-3-Methyl-2-oxopentanoic acid. (R)-2,3-Dihydroxy-3-methylpentanoate <=> (S)-3-Methyl-2-oxopentanoic acid + H2O (R05070, EC 4.2.1.9). Catalysed by dihydroxy-acid dehydratase: ilvD.
(10) (S)-3-Methyl-2-oxopentanoic acid => L-Isoleucine. L-Isoleucine + 2-Oxoglutarate <=> (S)-3-Methyl-2-oxopentanoic acid + L-Glutamate (R02199, EC 2.6.1.42). Catalysed by branched-chain amino acid aminotransferase: HUE58_02765.

Isoleucine biosynthesis, pyruvate => 2-oxobutanoate (module M00535, partly present):
(1) Pyruvate => (R)-2-Methylmalate. Reaction R07399. No gene is listed for this step.
(2) (R)-2-Methylmalate => 2-Methylmaleate. (R)-2-Methylmalate <=> 2-Methylmaleate + H2O (R03896, EC 4.2.1.35). Catalysed by 3-isopropylmalate/(R)-2-methylmalate dehydratase large subunit: leuC; 3-isopropylmalate/(R)-2-methylmalate dehydratase small subunit: leuD.
(3) 2-Methylmaleate => D-erythro-3-Methylmalate. 2-Methylmaleate + H2O <=> D-erythro-3-Methylmalate (R03898, EC 4.2.1.35). Catalysed by 3-isopropylmalate/(R)-2-methylmalate dehydratase large subunit: leuC; 3-isopropylmalate/(R)-2-methylmalate dehydratase small subunit: leuD.
(4) D-erythro-3-Methylmalate => 2-Oxobutanoate. 2-Oxobutanoate + CO2 + NADH + H+ <=> D-erythro-3-Methylmalate + NAD+ (R00994, EC 1.1.1.85). Catalysed by 3-isopropylmalate dehydrogenase: leuB.

Further reactions:
* L-Leucine <=> 4-Methyl-2-oxopentanoate. L-Leucine + 2-Oxoglutarate <=> 4-Methyl-2-oxopentanoate + L-Glutamate (R01090, EC 2.6.1.42). Catalysed by branched-chain amino acid aminotransferase: HUE58_02765.

Modules complete in this genome:
* Leucine biosynthesis, 2-oxoisovalerate => 2-oxoisocaproate (M00432)
